Organism: Mycolicibacterium anyangense. Proteins placed by automatic annotation (unreviewed entries).

Member: enoyl-[acyl-carrier-protein] reductase (NADH) (EC 1.3.1.9). Genes: inhA (MANY_10900, A0A6N4W5V7)
  a 2,3-saturated acyl-CoA + NAD(+) = a (2E)-enoyl-CoA + NADH + H(+) [RHEA:18177]
  a 2,3-saturated acyl-[ACP] + NAD(+) = a (2E)-enoyl-[ACP] + NADH + H(+) [RHEA:10240]
Other members. Genes: MANY_19070 (A0A6N4W3R5), MANY_19080 (A0A6N4WBK3), MANY_48670 (A0A6N4WC26)

Pathway: mycolic acid biosynthesis (lipid metabolism) in Mycolicibacterium anyangense.
